Lipid IV(A) biosynthesis in Comamonas aquatica DA1877

Class: Glycolipid biosynthesis. Proteins placed by automatic annotation (unreviewed entries).

Sub-pathway: lipid IV(A) from (3R)-3-hydroxytetradecanoyl-[acyl-carrier-protein] and UDP-N-acetyl-alpha-D-glucosamine
Step 1 of 6: acyl-[acyl-carrier-protein]--UDP-N-acetylglucosamine O-acyltransferase (EC 2.3.1.129). Genes: lpxA (AX13_16530, A0A014MQT0)
  a (3R)-hydroxyacyl-[ACP] + UDP-N-acetyl-alpha-D-glucosamine = a UDP-3-O-[(3R)-3-hydroxyacyl]-N-acetyl-alpha-D-glucosamine + holo-[ACP] [RHEA:67812]
Step 2 of 6: UDP-3-O-acyl-N-acetylglucosamine deacetylase (EC 3.5.1.108). Genes: lpxC (AX13_10350, A0A014QDD6)
  a UDP-3-O-[(3R)-3-hydroxyacyl]-N-acetyl-alpha-D-glucosamine + H2O = a UDP-3-O-[(3R)-3-hydroxyacyl]-alpha-D-glucosamine + acetate [RHEA:67816]
Step 4 of 6: UDP-2,3-diacylglucosamine diphosphatase (EC 3.6.1.54). Genes: lpxH (AX13_08530, A0A014MLG5)
  UDP-2-N,3-O-bis[(3R)-3-hydroxytetradecanoyl]-alpha-D-glucosamine + H2O = 2-N,3-O-bis[(3R)-3-hydroxytetradecanoyl]-alpha-D-glucosaminyl 1-phosphate + UMP + 2 H(+) [RHEA:25213]
Step 6 of 6: tetraacyldisaccharide 4'-kinase (EC 2.7.1.130). Genes: lpxK (AX13_00410, A0A014MUP2)
  a lipid A disaccharide + ATP = a lipid IVA + ADP + H(+) [RHEA:67840]
